Organism: Spirodela polyrhiza
Source: MapMan bin assignment (MapMan store resource 545)

Genes assigned to this bin (1):
- spipo18g0031600

MapMan bin: RNA biosynthesis > RNA polymerase II-dependent transcription > transcription co-activation > SAGA complex > SPT recruitment module > component SPT3/TAF13
Identifier: 15.3.4.3.3.5
Parent bin: RNA biosynthesis > RNA polymerase II-dependent transcription > transcription co-activation > SAGA complex > SPT recruitment module
